Transport, periplasmatic in Mobiluncus holmesii ATCC 35242
Subsystem of AGORA2 Mobiluncus holmesii ATCC 35242, a genome-scale metabolic model of Mobiluncus holmesii ATCC 35242, version 2.01. It holds 202 reactions.
Reactions are grouped by the subsystem they have in other AGORA2 strains.

reaction | equation | compartment | EC | gene rule | PMID
meso-2,6-Diaminoheptanedioate diffusion extracellular to periplasm | meso-2,6-Diaminoheptanedioate [extracellular] <-> meso-2,6-Diaminoheptanedioate [periplasm] | several | - | - | -
M-diaminopimelic acid ABC transport, periplasmatic | meso-2,6-Diaminoheptanedioate [periplasm] + ATP [cytoplasm] + H2O [cytoplasm] -> meso-2,6-Diaminoheptanedioate [cytoplasm] + ADP [cytoplasm] + H+ [cytoplasm] + phosphate [cytoplasm] | several | - | - | -
4-hydroxybenzoate diffusion extracellular to periplasm | 4-hydroxybenzoate [extracellular] <-> 4-hydroxybenzoate [periplasm] | several | - | - | -
4-Hydroxybenzoate transport via proton symport, periplasmatic | 4-hydroxybenzoate [periplasm] + H+ [periplasm] <-> 4-hydroxybenzoate [cytoplasm] + H+ [cytoplasm] | several | - | - | -
acetate diffusion extracellular to periplasm | Acetate [extracellular] <-> Acetate [periplasm] | several | - | - | -
acetate transporter, periplasmatic | Acetate [periplasm] <-> Acetate [cytoplasm] | several | - | - | -
Adenosylcobalamin diffusion extracellular to periplasm | Adenosylcobalamin [extracellular] <-> Adenosylcobalamin [periplasm] | several | - | - | -
Adenosylcobalamin transport via ABC system, periplasmatic | Adenosylcobalamin [periplasm] + ATP [cytoplasm] + H2O [cytoplasm] -> Adenosylcobalamin [cytoplasm] + ADP [cytoplasm] + H+ [cytoplasm] + phosphate [cytoplasm] | several | - | - | -
L-alanyl-L-aspartate diffusion extracellular to periplasm | L-alanyl-L-aspartate [extracellular] <-> L-alanyl-L-aspartate [periplasm] | several | - | - | -
L-alanyl-L-aspartate transport via ABC system, periplasmatic | L-alanyl-L-aspartate [periplasm] + ATP [cytoplasm] + H2O [cytoplasm] -> ADP [cytoplasm] + L-alanyl-L-aspartate [cytoplasm] + H+ [cytoplasm] + phosphate [cytoplasm] | several | - | - | -
L-alanyl-L-glutamine diffusion extracellular to periplasm | L-alanyl-L-glutamine [extracellular] <-> L-alanyl-L-glutamine [periplasm] | several | - | - | -
L-alanyl-L-glutamine transport via ABC system, periplasmatic | L-alanyl-L-glutamine [periplasm] + ATP [cytoplasm] + H2O [cytoplasm] -> ADP [cytoplasm] + L-alanyl-L-glutamine [cytoplasm] + H+ [cytoplasm] + phosphate [cytoplasm] | several | - | - | -
L-alanyl-L-glutamate diffusion extracellular to periplasm | L-alanyl-L-glutamate [extracellular] <-> L-alanyl-L-glutamate [periplasm] | several | - | - | -
L-alanyl-L-glutamate transport via ABC system, periplasmatic | L-alanyl-L-glutamate [periplasm] + ATP [cytoplasm] + H2O [cytoplasm] -> ADP [cytoplasm] + L-alanyl-L-glutamate [cytoplasm] + H+ [cytoplasm] + phosphate [cytoplasm] | several | - | - | -
L-alanylglycine diffusion extracellular to periplasm | L-alanylglycine [extracellular] <-> L-alanylglycine [periplasm] | several | - | - | -
L-alanylglycine transport via ABC system, periplasmatic | L-alanylglycine [periplasm] + ATP [cytoplasm] + H2O [cytoplasm] -> ADP [cytoplasm] + L-alanylglycine [cytoplasm] + H+ [cytoplasm] + phosphate [cytoplasm] | several | - | - | -
L-alanyl-L-histidine diffusion extracellular to periplasm | L-alanyl-L-histidine [extracellular] <-> L-alanyl-L-histidine [periplasm] | several | - | - | -
L-alanyl-L-histidine transport via ABC system, periplasmatic | L-alanyl-L-histidine [periplasm] + ATP [cytoplasm] + H2O [cytoplasm] -> ADP [cytoplasm] + L-alanyl-L-histidine [cytoplasm] + H+ [cytoplasm] + phosphate [cytoplasm] | several | - | - | -
L-alanyl-L-leucine diffusion extracellular to periplasm | L-alanyl-L-leucine [extracellular] <-> L-alanyl-L-leucine [periplasm] | several | - | - | -
L-alanyl-L-leucine transport via ABC system, periplasmatic | L-alanyl-L-leucine [periplasm] + ATP [cytoplasm] + H2O [cytoplasm] -> ADP [cytoplasm] + L-alanyl-L-leucine [cytoplasm] + H+ [cytoplasm] + phosphate [cytoplasm] | several | - | - | -
L-alanyl-L-threonine diffusion extracellular to periplasm | L-alanyl-L-threonine [extracellular] <-> L-alanyl-L-threonine [periplasm] | several | - | - | -
L-alanyl-L-threonine transport via ABC system, periplasmatic | L-alanyl-L-threonine [periplasm] + ATP [cytoplasm] + H2O [cytoplasm] -> ADP [cytoplasm] + L-alanyl-L-threonine [cytoplasm] + H+ [cytoplasm] + phosphate [cytoplasm] | several | - | - | -
L-alanine diffusion extracellular to periplasm | L-alanine [extracellular] <-> L-alanine [periplasm] | several | - | - | -
L-Alanine Reversible Transport via Proton Symport, periplasmatic | L-alanine [periplasm] + H+ [periplasm] <-> L-alanine [cytoplasm] + H+ [cytoplasm] | several | - | - | -
D-Arabinose diffusion extracellular to periplasm | D-Arabinose [extracellular] <-> D-Arabinose [periplasm] | several | - | - | -
D-Arabinose transport via proton symport, periplasmatic | D-Arabinose [periplasm] + H+ [periplasm] <-> D-Arabinose [cytoplasm] + H+ [cytoplasm] | several | - | - | -
L-arginine diffusion extracellular to periplasm | L-arginine [extracellular] <-> L-arginine [periplasm] | several | - | - | -
L arginine transport in via proton symport, periplasmatic | L-arginine [periplasm] + H+ [periplasm] -> L-arginine [cytoplasm] + H+ [cytoplasm] | several | - | - | -
Y+Lat2 Utilized Transport, periplasmatic | L-arginine [periplasm] + Ornithine [cytoplasm] <-> L-arginine [cytoplasm] + Ornithine [periplasm] | several | - | - | -
Ornithine diffusion extracellular to periplasm | Ornithine [extracellular] <-> Ornithine [periplasm] | several | - | - | -
L-asparagine diffusion extracellular to periplasm | L-asparagine [extracellular] <-> L-asparagine [periplasm] | several | - | - | -
L-asparagine reversible transport via proton symport, periplasmatic | L-asparagine [periplasm] + H+ [periplasm] <-> L-asparagine [cytoplasm] + H+ [cytoplasm] | several | - | - | -
Biotin diffusion extracellular to periplasm | Biotin [extracellular] <-> Biotin [periplasm] | several | - | - | -
Biotin Reversible Transport via Proton Symport, periplasmatic | Biotin [periplasm] + H+ [periplasm] <-> Biotin [cytoplasm] + H+ [cytoplasm] | several | - | - | -
calcium(2+) diffusion extracellular to periplasm | calcium(2+) [extracellular] <-> calcium(2+) [periplasm] | several | 3.6.3.8 | - | -
Calcium transport via proton antiport, irreversible, periplasmatic | calcium(2+) [periplasm] + H+ [cytoplasm] -> calcium(2+) [cytoplasm] + H+ [periplasm] | several | - | - | -
Cob(I)alamin diffusion extracellular to periplasm | Cob(I)alamin [extracellular] <-> Cob(I)alamin [periplasm] | several | - | - | -
Cob(1)alamin transport via ABC system, periplasmatic | ATP [cytoplasm] + Cob(I)alamin [periplasm] + H2O [cytoplasm] -> ADP [cytoplasm] + Cob(I)alamin [cytoplasm] + H+ [cytoplasm] + phosphate [cytoplasm] | several | 3.6.3.33 | - | -
Cob(II)alamin diffusion extracellular to periplasm | Cob(II)alamin [extracellular] <-> Cob(II)alamin [periplasm] | several | - | - | -
Cob(II)alamin transport via ABC system, periplasmatic | ATP [cytoplasm] + Cob(II)alamin [periplasm] + H2O [cytoplasm] -> ADP [cytoplasm] + Cob(II)alamin [cytoplasm] + H+ [cytoplasm] + phosphate [cytoplasm] | several | - | - | -
cadmium transport out via ABC system, periplasmatic | ATP [cytoplasm] + Cadmium [cytoplasm] + H2O [cytoplasm] -> ADP [cytoplasm] + Cadmium [periplasm] + H+ [cytoplasm] + phosphate [cytoplasm] | several | - | - | -
cadmium transport out via antiport, reversible, periplasmatic | Cadmium [cytoplasm] + H+ [periplasm] + potassium [periplasm] <-> Cadmium [periplasm] + H+ [cytoplasm] + potassium [cytoplasm] | several | - | - | -
Cadmium diffusion extracellular to periplasm | Cadmium [extracellular] <-> Cadmium [periplasm] | several | - | - | -
potassium transport via uniport reversible (facilitated diffusion), periplasmatic | potassium [periplasm] <-> potassium [cytoplasm] | several | - | - | -
potassium proton antiporter irreversible, periplasmatic | H+ [periplasm] + potassium [cytoplasm] -> H+ [cytoplasm] + potassium [periplasm] | several | - | - | -
potassium diffusion extracellular to periplasm | potassium [extracellular] <-> potassium [periplasm] | several | - | - | -
ZN2t4, periplasmatic | H+ [periplasm] + potassium [periplasm] + Zinc [cytoplasm] <-> H+ [cytoplasm] + potassium [cytoplasm] + Zinc [periplasm] | several | - | - | -
Zinc diffusion extracellular to periplasm | Zinc [extracellular] <-> Zinc [periplasm] | several | - | - | -
zinc transport via ABC system, periplasmatic | ATP [cytoplasm] + H2O [cytoplasm] + Zinc [periplasm] -> ADP [cytoplasm] + H+ [cytoplasm] + phosphate [cytoplasm] + Zinc [cytoplasm] | several | 3.6.3.5 | - | -
L-cysteinylglycine diffusion extracellular to periplasm | L-cysteinylglycine [extracellular] <-> L-cysteinylglycine [periplasm] | several | - | - | -
L-cysteinylglycine transport via ABC system, periplasmatic | ATP [cytoplasm] + L-cysteinylglycine [periplasm] + H2O [cytoplasm] -> ADP [cytoplasm] + L-cysteinylglycine [cytoplasm] + H+ [cytoplasm] + phosphate [cytoplasm] | several | - | - | -
Chloride diffusion extracellular to periplasm | Chloride [extracellular] <-> Chloride [periplasm] | several | - | - | -
Major Facilitator(MFS) TCDB:2.A.1.14.6, periplasmatic | Chloride [periplasm] <-> Chloride [cytoplasm] | several | - | - | -
carbon dioxide diffusion extracellular to periplasm | CO2 [extracellular] <-> CO2 [periplasm] | several | - | - | -
CO2 Transporter via Diffusion, periplasmatic | CO2 [periplasm] <-> CO2 [cytoplasm] | several | - | - | -
Co2+ diffusion extracellular to periplasm | Co2+ [extracellular] <-> Co2+ [periplasm] | several | - | - | -
cobalt transport in/out via permease (no H+), periplasmatic | Co2+ [cytoplasm] <-> Co2+ [periplasm] | several | - | - | -
Cu2+ diffusion extracellular to periplasm | Cu2+ [extracellular] <-> Cu2+ [periplasm] | several | - | - | -
Copper transport via ABC system, periplasmatic | ATP [cytoplasm] + Cu2+ [periplasm] + H2O [cytoplasm] -> ADP [cytoplasm] + Cu2+ [cytoplasm] + H+ [cytoplasm] + phosphate [cytoplasm] | several | - | - | -
Copper export via ATPase, periplasmatic | ATP [cytoplasm] + Cu2+ [cytoplasm] + H2O [cytoplasm] -> ADP [cytoplasm] + Cu2+ [periplasm] + H+ [cytoplasm] + phosphate [cytoplasm] | several | - | - | -
laurate diffusion extracellular to periplasm | laurate [extracellular] <-> laurate [periplasm] | several | - | - | -
Fatty acid (dodecanoate) transport via facilitated irreversible diffusion, periplasmatic | laurate [periplasm] <-> laurate [cytoplasm] | several | - | - | -
2-deoxy-D-ribose diffusion extracellular to periplasm | 2-deoxy-D-ribose [extracellular] <-> 2-deoxy-D-ribose [periplasm] | several | - | - | -
Deoxyribose transport via ABC system, periplasmatic | ATP [cytoplasm] + 2-deoxy-D-ribose [periplasm] + H2O [cytoplasm] -> ADP [cytoplasm] + 2-deoxy-D-ribose [cytoplasm] + H+ [cytoplasm] + phosphate [cytoplasm] | several | - | - | -
Fe3+ diffusion extracellular to periplasm | Fe3+ [extracellular] <-> Fe3+ [periplasm] | several | - | - | -
iron (III) transport via ABC system, periplasmatic | ATP [cytoplasm] + Fe3+ [periplasm] + H2O [cytoplasm] -> ADP [cytoplasm] + Fe3+ [cytoplasm] + H+ [cytoplasm] + phosphate [cytoplasm] | several | 3.6.3.30 | - | -
Folate diffusion extracellular to periplasm | Folate [extracellular] <-> Folate [periplasm] | several | - | - | -
FOLt, periplasmatic | Folate [periplasm] + H+ [periplasm] <-> Folate [cytoplasm] + H+ [cytoplasm] | several | - | - | -
Formate diffusion extracellular to periplasm | Formate [extracellular] <-> Formate [periplasm] | several | - | - | -
formate transport via diffusion, periplasmatic | Formate [periplasm] <-> Formate [cytoplasm] | several | - | - | -
Fumarate diffusion extracellular to periplasm | Fumarate [extracellular] <-> Fumarate [periplasm] | several | - | - | -
fumarate irreversible transport via symport, periplasmatic | Fumarate [periplasm] + H+ [periplasm] -> Fumarate [cytoplasm] + H+ [cytoplasm] | several | - | - | -
D-glucose diffusion extracellular to periplasm | D-glucose [extracellular] <-> D-glucose [periplasm] | several | - | - | -
D-glucose transport via ABC system, periplasmatic | ATP [cytoplasm] + D-glucose [periplasm] + H2O [cytoplasm] -> ADP [cytoplasm] + D-glucose [cytoplasm] + H+ [cytoplasm] + phosphate [cytoplasm] | several | 3.6.3.17 | - | -
L-glutamate diffusion extracellular to periplasm | L-glutamate [extracellular] <-> L-glutamate [periplasm] | several | - | - | -
L-glutamate transport via proton symport, reversible, periplasmatic | L-glutamate [periplasm] + H+ [periplasm] <-> L-glutamate [cytoplasm] + H+ [cytoplasm] | several | - | - | -
Major Facilitator (Mfs) Tcdb:2.A.18.6.3, periplasmatic | L-glutamate [periplasm] + Sodium [periplasm] -> L-glutamate [cytoplasm] + Sodium [cytoplasm] | several | - | - | -
Glycyl-L-asparagine diffusion extracellular to periplasm | Glycyl-L-asparagine [extracellular] <-> Glycyl-L-asparagine [periplasm] | several | - | - | -
Glycyl-L-asparagine transport via ABC system, periplasmatic | ATP [cytoplasm] + Glycyl-L-asparagine [periplasm] + H2O [cytoplasm] -> ADP [cytoplasm] + Glycyl-L-asparagine [cytoplasm] + H+ [cytoplasm] + phosphate [cytoplasm] | several | - | - | -
Glycyl-L-aspartate diffusion extracellular to periplasm | Glycyl-L-aspartate [extracellular] <-> Glycyl-L-aspartate [periplasm] | several | - | - | -
Glycyl-L-aspartate transport via ABC system, periplasmatic | ATP [cytoplasm] + Glycyl-L-aspartate [periplasm] + H2O [cytoplasm] -> ADP [cytoplasm] + Glycyl-L-aspartate [cytoplasm] + H+ [cytoplasm] + phosphate [cytoplasm] | several | - | - | -
Glycerol 3-phosphate diffusion extracellular to periplasm | Glycerol 3-phosphate [extracellular] <-> Glycerol 3-phosphate [periplasm] | several | - | - | -
sn-Glycerol 3-phosphate transport via ABC system, periplasmatic | ATP [cytoplasm] + Glycerol 3-phosphate [periplasm] + H2O [cytoplasm] -> ADP [cytoplasm] + Glycerol 3-phosphate [cytoplasm] + H+ [cytoplasm] + phosphate [cytoplasm] | several | 3.6.3.20 | - | -
Gly-Cys diffusion extracellular to periplasm | Gly-Cys [extracellular] <-> Gly-Cys [periplasm] | several | - | - | -
Gly-Cys ABC transporter, periplasmatic | ATP [cytoplasm] + Gly-Cys [periplasm] + H2O [cytoplasm] -> ADP [cytoplasm] + Gly-Cys [cytoplasm] + H+ [cytoplasm] + phosphate [cytoplasm] | several | - | - | -
Glycyl-L-glutamine diffusion extracellular to periplasm | Glycyl-L-glutamine [extracellular] <-> Glycyl-L-glutamine [periplasm] | several | - | - | -
Glycyl-L-glutamine transport via ABC system, periplasmatic | ATP [cytoplasm] + Glycyl-L-glutamine [periplasm] + H2O [cytoplasm] -> ADP [cytoplasm] + Glycyl-L-glutamine [cytoplasm] + H+ [cytoplasm] + phosphate [cytoplasm] | several | - | - | -
Glycyl-L-glutamate diffusion extracellular to periplasm | Glycyl-L-glutamate [extracellular] <-> Glycyl-L-glutamate [periplasm] | several | - | - | -
Glycyl-L-glutamate transport via ABC system, periplasmatic | ATP [cytoplasm] + Glycyl-L-glutamate [periplasm] + H2O [cytoplasm] -> ADP [cytoplasm] + Glycyl-L-glutamate [cytoplasm] + H+ [cytoplasm] + phosphate [cytoplasm] | several | - | - | -
glycogen, structure 2 (glycogenin-1,6-{7[1,4-Glc], 4[1,4-Glc]}) diffusion extracellular to periplasm | glycogen, structure 2 (glycogenin-1,6-{7[1,4-Glc], 4[1,4-Glc]}) [extracellular] <-> glycogen, structure 2 (glycogenin-1,6-{7[1,4-Glc], 4[1,4-Glc]}) [periplasm] | several | - | - | -
glycogen, structure 4 (glycogenin-1,6-{2[1,4-Glc], [1,4-Glc]}) diffusion extracellular to periplasm | glycogen, structure 4 (glycogenin-1,6-{2[1,4-Glc], [1,4-Glc]}) [extracellular] <-> glycogen, structure 4 (glycogenin-1,6-{2[1,4-Glc], [1,4-Glc]}) [periplasm] | several | - | - | -
glycogen, structure 5 (glycogenin-2[1,4-Glc]) diffusion extracellular to periplasm | glycogen, structure 5 (glycogenin-2[1,4-Glc]) [extracellular] <-> glycogen, structure 5 (glycogenin-2[1,4-Glc]) [periplasm] | several | - | - | -
Glycylleucine diffusion extracellular to periplasm | Glycylleucine [extracellular] <-> Glycylleucine [periplasm] | several | - | - | -
Transport of Glycylleucine by the Apical Pept1 Amino Acid Transporters, periplasmatic | Glycylleucine [periplasm] + H+ [periplasm] -> Glycylleucine [cytoplasm] + H+ [cytoplasm] | several | - | - | -
Glycyl-L-methionine diffusion extracellular to periplasm | Glycyl-L-methionine [extracellular] <-> Glycyl-L-methionine [periplasm] | several | - | - | -
Glycyl-L-methionine transport via ABC system, periplasmatic | ATP [cytoplasm] + Glycyl-L-methionine [periplasm] + H2O [cytoplasm] -> ADP [cytoplasm] + Glycyl-L-methionine [cytoplasm] + H+ [cytoplasm] + phosphate [cytoplasm] | several | - | - | -
Glycylphenylalanine diffusion extracellular to periplasm | Glycylphenylalanine [extracellular] <-> Glycylphenylalanine [periplasm] | several | - | - | -
Glycyl-L-phenylalanine transport via ABC system, periplasmatic | ATP [cytoplasm] + Glycylphenylalanine [periplasm] + H2O [cytoplasm] -> ADP [cytoplasm] + Glycylphenylalanine [cytoplasm] + H+ [cytoplasm] + phosphate [cytoplasm] | several | - | - | -
Glycylproline diffusion extracellular to periplasm | Glycylproline [extracellular] <-> Glycylproline [periplasm] | several | - | - | -
Glycyl-L-proline transport via ABC system, periplasmatic | ATP [cytoplasm] + Glycylproline [periplasm] + H2O [cytoplasm] -> ADP [cytoplasm] + Glycylproline [cytoplasm] + H+ [cytoplasm] + phosphate [cytoplasm] | several | - | - | -
Glycyl-L-tyrosine diffusion extracellular to periplasm | Glycyl-L-tyrosine [extracellular] <-> Glycyl-L-tyrosine [periplasm] | several | - | - | -
Glycyl-L-tyrosine transport via ABC system, periplasmatic | ATP [cytoplasm] + Glycyl-L-tyrosine [periplasm] + H2O [cytoplasm] -> ADP [cytoplasm] + Glycyl-L-tyrosine [cytoplasm] + H+ [cytoplasm] + phosphate [cytoplasm] | several | - | - | -
Water diffusion extracellular to periplasm | H2O [extracellular] <-> H2O [periplasm] | several | - | - | -
H2O Transport via Diffusion, periplasmatic | H2O [periplasm] <-> H2O [cytoplasm] | several | - | - | -
Mercury (Hg+2) ABC transporter, periplasmatic | ATP [cytoplasm] + H2O [cytoplasm] + Hg2+ [cytoplasm] -> ADP [cytoplasm] + H+ [cytoplasm] + Hg2+ [periplasm] + phosphate [cytoplasm] | several | - | - | -
Hg2+ diffusion extracellular to periplasm | Hg2+ [extracellular] <-> Hg2+ [periplasm] | several | - | - | -
Hypoxanthine diffusion extracellular to periplasm | Hypoxanthine [extracellular] <-> Hypoxanthine [periplasm] | several | - | - | -
Hypoxanthine Transport, periplasmatic | Hypoxanthine [periplasm] <-> Hypoxanthine [cytoplasm] | several | - | - | -
proton diffusion extracellular to periplasm | H+ [extracellular] <-> H+ [periplasm] | several | - | - | -
L-isoleucine diffusion extracellular to periplasm | L-isoleucine [extracellular] <-> L-isoleucine [periplasm] | several | - | - | -
L-isoleucine transport via ABC system, periplasmatic | ATP [cytoplasm] + H2O [cytoplasm] + L-isoleucine [periplasm] -> ADP [cytoplasm] + H+ [cytoplasm] + L-isoleucine [cytoplasm] + phosphate [cytoplasm] | several | - | - | -
L-isoleucine reversible transport via proton symport, periplasmatic | H+ [periplasm] + L-isoleucine [periplasm] <-> H+ [cytoplasm] + L-isoleucine [cytoplasm] | several | - | - | -
L-leucine diffusion extracellular to periplasm | L-leucine [extracellular] <-> L-leucine [periplasm] | several | - | - | -
L-leucine transport via ABC system, periplasmatic | ATP [cytoplasm] + H2O [cytoplasm] + L-leucine [periplasm] -> ADP [cytoplasm] + H+ [cytoplasm] + L-leucine [cytoplasm] + phosphate [cytoplasm] | several | - | - | -
L-leucine reversible transport via proton symport, periplasmatic | H+ [periplasm] + L-leucine [periplasm] <-> H+ [cytoplasm] + L-leucine [cytoplasm] | several | - | - | -
L-lysine diffusion extracellular to periplasm | L-lysine [extracellular] <-> L-lysine [periplasm] | several | - | - | -
L-lysine transport out via proton antiport reversible, periplasmatic | H+ [periplasm] + L-lysine [cytoplasm] <-> H+ [cytoplasm] + L-lysine [periplasm] | several | - | - | -
Maltohexaose diffusion extracellular to periplasm | Maltohexaose [extracellular] <-> Maltohexaose [periplasm] | several | - | - | -
maltohexaose transport via ABC system, periplasmatic | ATP [cytoplasm] + H2O [cytoplasm] + Maltohexaose [periplasm] -> ADP [cytoplasm] + H+ [cytoplasm] + Maltohexaose [cytoplasm] + phosphate [cytoplasm] | several | - | - | -
maltotriose diffusion extracellular to periplasm | maltotriose [extracellular] <-> maltotriose [periplasm] | several | - | - | -
Maltotriose transport via ABC system, periplasmatic | ATP [cytoplasm] + H2O [cytoplasm] + maltotriose [periplasm] -> ADP [cytoplasm] + H+ [cytoplasm] + maltotriose [cytoplasm] + phosphate [cytoplasm] | several | 3.6.3 | - | -
Maltose diffusion extracellular to periplasm | Maltose [extracellular] <-> Maltose [periplasm] | several | - | - | -
maltose transport via ABC system, periplasmatic | ATP [cytoplasm] + H2O [cytoplasm] + Maltose [periplasm] -> ADP [cytoplasm] + H+ [cytoplasm] + Maltose [cytoplasm] + phosphate [cytoplasm] | several | 3.6.3.19 | - | -
L-methionyl-L-alanine diffusion extracellular to periplasm | L-methionyl-L-alanine [extracellular] <-> L-methionyl-L-alanine [periplasm] | several | - | - | -
L-methionyl-L-alanine transport via ABC system, periplasmatic | ATP [cytoplasm] + H2O [cytoplasm] + L-methionyl-L-alanine [periplasm] -> ADP [cytoplasm] + H+ [cytoplasm] + L-methionyl-L-alanine [cytoplasm] + phosphate [cytoplasm] | several | - | - | -
L-methionine-R-sulfoxide diffusion extracellular to periplasm | L-methionine-R-sulfoxide [extracellular] <-> L-methionine-R-sulfoxide [periplasm] | several | - | - | -
L-methionine R-oxide transport via ABC system, periplasmatic | ATP [cytoplasm] + H2O [cytoplasm] + L-methionine-R-sulfoxide [periplasm] -> ADP [cytoplasm] + H+ [cytoplasm] + L-methionine-R-sulfoxide [cytoplasm] + phosphate [cytoplasm] | several | - | - | -
L-Methionine Sulfoxide diffusion extracellular to periplasm | L-Methionine Sulfoxide [extracellular] <-> L-Methionine Sulfoxide [periplasm] | several | - | - | -
L-methionine S-oxide transport via ABC system, periplasmatic | ATP [cytoplasm] + H2O [cytoplasm] + L-Methionine Sulfoxide [periplasm] -> ADP [cytoplasm] + H+ [cytoplasm] + L-Methionine Sulfoxide [cytoplasm] + phosphate [cytoplasm] | several | - | - | -
D-Methionine diffusion extracellular to periplasm | D-Methionine [extracellular] <-> D-Methionine [periplasm] | several | - | - | -
D-methionine transport via ABC system, periplasmatic | ATP [cytoplasm] + H2O [cytoplasm] + D-Methionine [periplasm] -> ADP [cytoplasm] + H+ [cytoplasm] + D-Methionine [cytoplasm] + phosphate [cytoplasm] | several | - | - | -
L-methionine diffusion extracellular to periplasm | L-methionine [extracellular] <-> L-methionine [periplasm] | several | - | - | -
L-methionine transport via ABC system, periplasmatic | ATP [cytoplasm] + H2O [cytoplasm] + L-methionine [periplasm] -> ADP [cytoplasm] + H+ [cytoplasm] + L-methionine [cytoplasm] + phosphate [cytoplasm] | several | - | - | -
magnesium diffusion extracellular to periplasm | magnesium [extracellular] <-> magnesium [periplasm] | several | - | - | -
magnesium transport via ABC system, periplasmatic | ATP [cytoplasm] + H2O [cytoplasm] + magnesium [periplasm] -> ADP [cytoplasm] + H+ [cytoplasm] + magnesium [cytoplasm] + phosphate [cytoplasm] | several | - | - | -
Mn2+ diffusion extracellular to periplasm | Mn2+ [extracellular] <-> Mn2+ [periplasm] | several | - | - | -
manganese transport via ABC system, periplasmatic | ATP [cytoplasm] + H2O [cytoplasm] + Mn2+ [periplasm] -> ADP [cytoplasm] + H+ [cytoplasm] + Mn2+ [cytoplasm] + phosphate [cytoplasm] | several | - | - | -
manganese transport in via proton symport, periplasmatic | H+ [periplasm] + Mn2+ [periplasm] -> H+ [cytoplasm] + Mn2+ [cytoplasm] | several | - | - | -
Molybdate diffusion extracellular to periplasm | Molybdate [extracellular] <-> Molybdate [periplasm] | several | - | - | -
molybdate transport via ABC system, periplasmatic | ATP [cytoplasm] + H2O [cytoplasm] + Molybdate [periplasm] -> ADP [cytoplasm] + H+ [cytoplasm] + Molybdate [cytoplasm] + phosphate [cytoplasm] | several | 3.6.3.29 | - | -
Sodium diffusion extracellular to periplasm | Sodium [extracellular] <-> Sodium [periplasm] | several | - | - | -
Sodium Proton Antiporter (H:Na Is 1:1), periplasmatic | H+ [periplasm] + Sodium [cytoplasm] <-> H+ [cytoplasm] + Sodium [periplasm] | several | - | - | -
Transport of Ammonium ion, periplasmatic | Ammonium [periplasm] <-> Ammonium [cytoplasm] | several | - | - | -
Ammonium diffusion extracellular to periplasm | Ammonium [extracellular] <-> Ammonium [periplasm] | several | - | - | -
Nitrite diffusion extracellular to periplasm | Nitrite [extracellular] <-> Nitrite [periplasm] | several | - | - | -
nitrite transport in via proton symport, reversible, periplasmatic | H+ [periplasm] + Nitrite [periplasm] <-> H+ [cytoplasm] + Nitrite [cytoplasm] | several | - | - | -
Nitrate diffusion extracellular to periplasm | Nitrate [extracellular] <-> Nitrate [periplasm] | several | - | - | -
nitrate transport in via proton symport, periplasmatic | H+ [periplasm] + Nitrate [periplasm] -> H+ [cytoplasm] + Nitrate [cytoplasm] | several | - | - | -
O2 transport in via diffusion, periplasmatic | O2 [periplasm] -> O2 [cytoplasm] | several | - | - | -
O2 diffusion extracellular to periplasm | O2 [extracellular] <-> O2 [periplasm] | several | - | - | -
octadecanoate (n-C18:0) diffusion extracellular to periplasm | octadecanoate (n-C18:0) [extracellular] <-> octadecanoate (n-C18:0) [periplasm] | several | - | - | -
Octadecanoate transport via proton symport, periplasmatic | H+ [periplasm] + octadecanoate (n-C18:0) [periplasm] -> H+ [cytoplasm] + octadecanoate (n-C18:0) [cytoplasm] | several | - | - | -
Lead diffusion extracellular to periplasm | Lead [extracellular] <-> Lead [periplasm] | several | - | - | -
Lead (Pb+2) ABC transporter, periplasmatic | ATP [cytoplasm] + H2O [cytoplasm] + Lead [cytoplasm] -> ADP [cytoplasm] + H+ [cytoplasm] + Lead [periplasm] + phosphate [cytoplasm] | several | - | - | -
Protoheme diffusion extracellular to periplasm | Protoheme [extracellular] <-> Protoheme [periplasm] | several | - | - | -
Heme transport via ABC system, periplasmatic | ATP [cytoplasm] + H2O [cytoplasm] + Protoheme [periplasm] -> ADP [cytoplasm] + H+ [cytoplasm] + Protoheme [cytoplasm] + phosphate [cytoplasm] | several | - | - | -
L-phenylalanine diffusion extracellular to periplasm | L-phenylalanine [extracellular] <-> L-phenylalanine [periplasm] | several | - | - | -
L-phenylalanine reversible transport via proton symport, periplasmatic | H+ [periplasm] + L-phenylalanine [periplasm] <-> H+ [cytoplasm] + L-phenylalanine [cytoplasm] | several | - | - | -
phosphate transport via ABC system, periplasmatic | ATP [cytoplasm] + H2O [cytoplasm] + phosphate [periplasm] -> ADP [cytoplasm] + H+ [cytoplasm] + 2 phosphate [cytoplasm] | several | - | - | -
Transport of Orthophosphate, periplasmatic | H+ [periplasm] + phosphate [periplasm] <-> H+ [cytoplasm] + phosphate [cytoplasm] | several | - | - | -
hydrogenphosphate diffusion extracellular to periplasm | phosphate [extracellular] <-> phosphate [periplasm] | several | - | - | -
(R)-Pantothenate diffusion extracellular to periplasm | (R)-Pantothenate [extracellular] <-> (R)-Pantothenate [periplasm] | several | - | - | -
Pantothenate reversible transport via proton symport, periplasmatic | H+ [periplasm] + (R)-Pantothenate [periplasm] <-> H+ [cytoplasm] + (R)-Pantothenate [cytoplasm] | several | - | - | -
Diphosphate export via proton symport, periplasmatic | H+ [cytoplasm] + Diphosphate [cytoplasm] -> H+ [periplasm] + Diphosphate [periplasm] | several | - | - | -
Diphosphate diffusion extracellular to periplasm | Diphosphate [extracellular] <-> Diphosphate [periplasm] | several | - | - | -
L-proline diffusion extracellular to periplasm | L-proline [extracellular] <-> L-proline [periplasm] | several | - | - | -
Transport of Proline via Pat4, periplasmatic | L-proline [periplasm] <-> L-proline [cytoplasm] | several | - | - | -
L proline transport in via proton symport, periplasmatic | H+ [periplasm] + L-proline [periplasm] -> H+ [cytoplasm] + L-proline [cytoplasm] | several | - | - | -
Na+/Proline-L Symporter, periplasmatic | Sodium [periplasm] + L-proline [periplasm] -> Sodium [cytoplasm] + L-proline [cytoplasm] | several | - | - | -
Putrescine diffusion extracellular to periplasm | Putrescine [extracellular] <-> Putrescine [periplasm] | several | - | - | -
putrescine transport in via proton symport, periplasmatic | H+ [periplasm] + Putrescine [periplasm] -> H+ [cytoplasm] + Putrescine [cytoplasm] | several | - | - | -
Riboflavin diffusion extracellular to periplasm | Riboflavin [extracellular] <-> Riboflavin [periplasm] | several | - | - | -
riboflavin transport in via proton symport reversible, periplasmatic | H+ [periplasm] + Riboflavin [periplasm] <-> H+ [cytoplasm] + Riboflavin [cytoplasm] | several | - | - | -
D-ribose diffusion extracellular to periplasm | D-ribose [extracellular] <-> D-ribose [periplasm] | several | - | - | -
D-ribose transport via ABC system, periplasmatic | ATP [cytoplasm] + H2O [cytoplasm] + D-ribose [periplasm] -> ADP [cytoplasm] + H+ [cytoplasm] + phosphate [cytoplasm] + D-ribose [cytoplasm] | several | 3.6.3.17 | - | -
D-ribose transport out via ABC system, periplasmatic | ATP [cytoplasm] + H2O [cytoplasm] + D-ribose [cytoplasm] -> ADP [cytoplasm] + H+ [cytoplasm] + phosphate [cytoplasm] + D-ribose [periplasm] | several | - | - | -
Siroheme diffusion extracellular to periplasm | Siroheme [extracellular] <-> Siroheme [periplasm] | several | - | - | -
Siroheme transport via ABC system, periplasmatic | ATP [cytoplasm] + H2O [cytoplasm] + Siroheme [periplasm] -> ADP [cytoplasm] + H+ [cytoplasm] + phosphate [cytoplasm] + Siroheme [cytoplasm] | several | - | - | -
sulfate diffusion extracellular to periplasm | sulfate [extracellular] <-> sulfate [periplasm] | several | - | - | -
sulfate transport in via proton symport, periplasmatic | H+ [periplasm] + sulfate [periplasm] <-> H+ [cytoplasm] + sulfate [cytoplasm] | several | - | - | -
Spermidine diffusion extracellular to periplasm | Spermidine [extracellular] <-> Spermidine [periplasm] | several | - | - | -
spermidine transport via ABC system, periplasmatic | ATP [cytoplasm] + H2O [cytoplasm] + Spermidine [periplasm] -> ADP [cytoplasm] + H+ [cytoplasm] + phosphate [cytoplasm] + Spermidine [cytoplasm] | several | 3.6.3.31 | - | -
starch, structure 1 (1,6-{7[1,4-Glc], 4[1,4-Glc]}) diffusion extracellular to periplasm | starch, structure 1 (1,6-{7[1,4-Glc], 4[1,4-Glc]}) [extracellular] <-> starch, structure 1 (1,6-{7[1,4-Glc], 4[1,4-Glc]}) [periplasm] | several | - | - | -
starch, structure 2 (1,6-{2[1,4-Glc], [1,4-Glc]}) diffusion extracellular to periplasm | starch, structure 2 (1,6-{2[1,4-Glc], [1,4-Glc]}) [extracellular] <-> starch, structure 2 (1,6-{2[1,4-Glc], [1,4-Glc]}) [periplasm] | several | - | - | -
Succinate diffusion extracellular to periplasm | Succinate [extracellular] <-> Succinate [periplasm] | several | - | - | -
succinate transport via proton symport, periplasmatic | H+ [periplasm] + Succinate [periplasm] <-> H+ [cytoplasm] + Succinate [cytoplasm] | several | - | - | -
Thiamin diffusion extracellular to periplasm | Thiamin [extracellular] <-> Thiamin [periplasm] | several | - | - | -
thiamine transport via ABC system, periplasmatic | ATP [cytoplasm] + H2O [cytoplasm] + Thiamin [periplasm] -> ADP [cytoplasm] + H+ [cytoplasm] + phosphate [cytoplasm] + Thiamin [cytoplasm] | several | - | - | -
L-tryptophan diffusion extracellular to periplasm | L-tryptophan [extracellular] <-> L-tryptophan [periplasm] | several | - | - | -
L-tryptophan reversible transport via proton symport, periplasmatic | H+ [periplasm] + L-tryptophan [periplasm] <-> H+ [cytoplasm] + L-tryptophan [cytoplasm] | several | - | - | -
tetradecanoate (n-C14:0) diffusion extracellular to periplasm | tetradecanoate (n-C14:0) [extracellular] <-> tetradecanoate (n-C14:0) [periplasm] | several | - | - | -
Tetradecanoate transport via proton symport, periplasmatic | H+ [periplasm] + tetradecanoate (n-C14:0) [periplasm] -> H+ [cytoplasm] + tetradecanoate (n-C14:0) [cytoplasm] | several | - | - | -
Tyr-194 of apo-glycogenin protein (primer for glycogen synthesis) diffusion extracellular to periplasm | Tyr-194 of apo-glycogenin protein (primer for glycogen synthesis) [extracellular] <-> Tyr-194 of apo-glycogenin protein (primer for glycogen synthesis) [periplasm] | several | - | - | -
L-tyrosine diffusion extracellular to periplasm | L-tyrosine [extracellular] <-> L-tyrosine [periplasm] | several | - | - | -
L-tyrosine reversible transport via proton symport, periplasmatic | H+ [periplasm] + L-tyrosine [periplasm] <-> H+ [cytoplasm] + L-tyrosine [cytoplasm] | several | - | - | -
uracil diffusion extracellular to periplasm | uracil [extracellular] <-> uracil [periplasm] | several | - | - | -
uracil transport in via proton symport, periplasmatic | H+ [periplasm] + uracil [periplasm] -> H+ [cytoplasm] + uracil [cytoplasm] | several | - | - | -
L-valine diffusion extracellular to periplasm | L-valine [extracellular] <-> L-valine [periplasm] | several | - | - | -
L-valine transport via ABC system, periplasmatic | ATP [cytoplasm] + H2O [cytoplasm] + L-valine [periplasm] -> ADP [cytoplasm] + H+ [cytoplasm] + phosphate [cytoplasm] + L-valine [cytoplasm] | several | - | - | -
L-valine reversible transport via proton symport, periplasmatic | H+ [periplasm] + L-valine [periplasm] <-> H+ [cytoplasm] + L-valine [cytoplasm] | several | - | - | -
Xanthine diffusion extracellular to periplasm | Xanthine [extracellular] <-> Xanthine [periplasm] | several | - | - | -
xanthine transport in via proton symport, periplasmatic | H+ [periplasm] + Xanthine [periplasm] <-> H+ [cytoplasm] + Xanthine [cytoplasm] | several | - | - | -